Organism: Zea mays
Source: MapMan bin assignment (PLAZA 5.0)

Genes assigned to this bin (11):
LOC100273984, LOC103634881, LOC103638062, LOC111589224, Zm00001eb007550, Zm00001eb059340, Zm00001eb121330, Zm00001eb191860, Zm00001eb336440, Zm00001eb398700, Zm00001eb442100

MapMan bin: RNA processing > RNA modification > N6-threonylcarbamoylation > KEOPS/EKC threonylcarbamoyl-AMP synthase complex > component KAE1
Identifier: 16.5.2.2.1
Parent bin: RNA processing > RNA modification > N6-threonylcarbamoylation > KEOPS/EKC threonylcarbamoyl-AMP synthase complex
